Organism: Pikeienuella piscinae. Proteins placed by automatic annotation (unreviewed entries).

Sub-pathway: protein N(6)-(lipoyl)lysine from octanoyl-[acyl-carrier-protein]
Step 1 of 2: lipoyl(octanoyl) transferase (EC 2.3.1.181). Genes: lipB (G5B40_08820, A0A7L5BVW2)
  octanoyl-[ACP] + L-lysyl-[protein] = N(6)-octanoyl-L-lysyl-[protein] + holo-[ACP] + H(+) [RHEA:17665]
Step 2 of 2: lipoyl synthase (EC 2.8.1.8). Genes: lipA (G5B40_02895, A0A7L5BSW4)
  [[Fe-S] cluster scaffold protein carrying a second [4Fe-4S](2+) cluster] + N(6)-octanoyl-L-lysyl-[protein] + 2 oxidized [2Fe-2S]-[ferredoxin] + 2 S-adenosyl-L-methionine + 4 H(+) = [[Fe-S] cluster scaffold protein] + N(6)-[(R)-dihydrolipoyl]-L-lysyl-[protein] + 4 Fe(3+) + 2 hydrogen sulfide + 2 5'-deoxyadenosine + 2 L-methionine + 2 reduced [2Fe-2S]-[ferredoxin] [RHEA:16585]

Pathway: protein lipoylation via endogenous pathway (protein modification) in Pikeienuella piscinae.
